Tricarboxylic acid cycle in Cellulomonas fimi

Class: Carbohydrate metabolism. Proteins placed by automatic annotation (unreviewed entries).

Sub-pathway: (S)-malate from fumarate
Step 1 of 1: fumarate hydratase (EC 4.2.1.2). Genes: fumC (HIR71_06355, A0A7Y0QG84)
  (S)-malate = fumarate + H2O [RHEA:12460]

Sub-pathway: isocitrate from oxaloacetate
Step 1 of 2: citrate synthase (unknown stereospecificity) (EC 2.3.3.16); citrate (Si)-synthase (EC 2.3.3.1). Genes: HIR71_06525 (A0A7Y0LXN8), HIR71_06995 (A0A7Y0LXZ8)
  oxaloacetate + acetyl-CoA + H2O = citrate + CoA + H(+) [RHEA:16845]
Step 2 of 2: aconitate hydratase (EC 4.2.1.3). Genes: acnA (HIR71_04020, A0A7Y0LXX5)
  citrate = D-threo-isocitrate [RHEA:10336]

Sub-pathway: succinyl-CoA from 2-oxoglutarate (dehydrogenase route)
Step 1 of 1: dihydrolipoyllysine-residue succinyltransferase (EC 2.3.1.61); oxoglutarate dehydrogenase (succinyl-transferring) (EC 1.2.4.2). Genes: HIR71_11435 (A0A7Y0QH65)
  N(6)-[(R)-dihydrolipoyl]-L-lysyl-[protein] + succinyl-CoA = N(6)-[(R)-S(8)-succinyldihydrolipoyl]-L-lysyl-[protein] + CoA [RHEA:15213]
  N(6)-[(R)-lipoyl]-L-lysyl-[protein] + 2-oxoglutarate + H(+) = N(6)-[(R)-S(8)-succinyldihydrolipoyl]-L-lysyl-[protein] + CO2 [RHEA:12188]

Sub-pathway: succinate from succinyl-CoA (ligase route)
Step 1 of 1: succinate--CoA ligase (ADP-forming) (EC 6.2.1.5); succinate--CoA ligase (GDP-forming) (EC 6.2.1.4). Genes: sucD (HIR71_01830, A0A7Y0QG88), sucC (HIR71_01825, A0A7Y0QGK2)
  succinate + ATP + CoA = succinyl-CoA + ADP + phosphate [RHEA:17661]
  GTP + succinate + CoA = succinyl-CoA + GDP + phosphate [RHEA:22120]

Not placed at a step:
Other members. Genes: sdhD (HIR71_06620, A0A7Y0LXB1)
